Organism: Pseudolabrys sp. FHR47, genome GCF_005153485.1 (Alphaproteobacteria); 9 of 10 orthologous groups of one pathway present.

- ThrA, Homoserine dehydrogenase (COG0460; EC 1.1.1.3): E8Q40_RS13170 (WP_137044986.1, 436 aa)
  (1) L-homoserine + NAD(+) = L-aspartate 4-semialdehyde + NADH + H(+). (2) L-homoserine + NADP(+) = L-aspartate 4-semialdehyde + NADPH + H(+)
- MetA, Homoserine O-succinyltransferase (COG1897; EC 2.3.1.46): E8Q40_RS13635 (WP_137045069.1, 321 aa)
  L-homoserine + succinyl-CoA = O-succinyl-L-homoserine + CoA
- MetC, Cystathionine gamma-synthase (COG0626; EC 2.5.1.48): E8Q40_RS04655 (WP_137043287.1, 397 aa), E8Q40_RS06740 (WP_137043650.1, 426 aa), E8Q40_RS15130 (WP_137045324.1, 403 aa)
  O-succinyl-L-homoserine + L-cysteine = L,L-cystathionine + succinate + H(+)
- MET2, Homoserine O-acetyltransferase (COG2021; EC 2.3.1.31): E8Q40_RS04885 (WP_137046593.1, 401 aa), E8Q40_RS12470 (WP_137044865.1, 390 aa), E8Q40_RS21420 (WP_137046433.1, 354 aa)
  L-homoserine + acetyl-CoA = O-acetyl-L-homoserine + CoA
- MET17, O-acetylhomoserine sulfhydrylase (COG2873; EC 2.5.1.49): E8Q40_RS11100 (WP_137044606.1, 427 aa)
  O-acetyl-L-homoserine + methanethiol = L-methionine + acetate + H(+)
- MetE, Methionine synthase II (cobalamin-independent) (COG0620; EC 2.1.1.14): E8Q40_RS02080 (WP_137042828.1, 370 aa), E8Q40_RS03345 (WP_137043055.1, 387 aa), E8Q40_RS07090 (WP_137043716.1, 504 aa), E8Q40_RS09065 (WP_137044073.1, 340 aa), E8Q40_RS10690 (WP_137044478.1, 392 aa), E8Q40_RS17830 (WP_205995591.1, 389 aa), E8Q40_RS18865 (WP_137045988.1, 380 aa)
  5-methyltetrahydropteroyltri-L-glutamate + L-homocysteine = tetrahydropteroyltri-L-glutamate + L-methionine
- MetH1, Methionine synthase I (cobalamin-dependent), methyltransferase domain (COG0646; EC 2.1.1.13): E8Q40_RS06430 (WP_137043598.1, 1247 aa)
  (6S)-5-methyl-5,6,7,8-tetrahydrofolate + L-homocysteine = (6S)-5,6,7,8-tetrahydrofolate + L-methionine
- MetH2, Methionine synthase I, cobalamin-binding domain (COG1410; EC 2.1.1.13): E8Q40_RS06430 (WP_137043598.1, 1247 aa)
  (6S)-5-methyl-5,6,7,8-tetrahydrofolate + L-homocysteine = (6S)-5,6,7,8-tetrahydrofolate + L-methionine
- MetK, S-adenosylmethionine synthetase (COG0192; EC 2.5.1.6): E8Q40_RS00505 (WP_137042547.1, 424 aa)
  L-methionine + ATP + H2O = S-adenosyl-L-methionine + phosphate + diphosphate
Not found in this genome: MetK2 (COG1812)

Pathway or system: Methionine biosynthesis.
